Organism: Rubripirellula tenax. Proteins placed by automatic annotation (unreviewed entries).

Other members. Genes: Poly51_62370 (A0A5C6E434)

Pathway: Fe-Mo cofactor biosynthesis (cofactor biosynthesis) in Rubripirellula tenax.
